L-phenylalanine degradation in Chlamydomonas incerta

Class: Amino-acid degradation. Proteins placed by automatic annotation (unreviewed entries).

Sub-pathway: acetoacetate and fumarate from L-phenylalanine
Step 6 of 6: fumarylacetoacetase (EC 3.7.1.2). Genes: HXX76_009383 (A0A835VXU2)
  4-fumarylacetoacetate + H2O = acetoacetate + fumarate + H(+) [RHEA:10244]

Not placed at a step:
Other members. Genes: HXX76_007194 (A0A835T7A8)
